AMP biosynthesis via salvage pathway in Tamilnaduibacter salinus

Class: Purine metabolism. Proteins placed by automatic annotation (unreviewed entries).

Sub-pathway: AMP from ADP
Step 1 of 1: adenylate kinase (EC 2.7.4.3). Genes: adk (CF392_01585, A0A2A2I7S2)
  AMP + ATP = 2 ADP [RHEA:12973]

Sub-pathway: AMP from adenine
Step 1 of 1: adenine phosphoribosyltransferase (EC 2.4.2.7). Genes: apt (CF392_08585, A0A2A2I488)
  AMP + diphosphate = 5-phospho-alpha-D-ribose 1-diphosphate + adenine [RHEA:16609]
